Organism: Macaca mulatta

Ligands in cell-cell communication lists:
1. ADAM15: listed by ConnectomeDB2025; inferred from the human pair; PMID 9516430, 9914169
2. ADAM23: listed by ConnectomeDB2025; inferred from the human pair; PMID 10749942, 19549921
3. ADAM9: listed by ConnectomeDB2025; inferred from the human pair; PMID 11162558, 15361064
4. AGRN: listed by ConnectomeDB2025; inferred from the human pair; PMID 9367446
5. ANGPT2: listed by ConnectomeDB2025; inferred from the human pair; PMID 16424009
6. ANGPTL3: listed by ConnectomeDB2025; inferred from the human pair; PMID 11877390
7. AZGP1: listed by ConnectomeDB2025; inferred from the human pair; PMID 9813179
8. CCN1: listed by ConnectomeDB2025; inferred from the human pair; PMID 11287419, 9446626
9. CCN3: listed by ConnectomeDB2025; inferred from the human pair; PMID 12695522
10. CD40LG (CD40 ligand): listed by ConnectomeDB2025; inferred from the human pair; PMID 31331973, 33571526
11. COL18A1: listed by ConnectomeDB2025; inferred from the human pair; PMID 11158588, 12682293
12. COL1A1: listed by ConnectomeDB2025; inferred from the human pair; PMID 1693626
13. COL4A3: listed by ConnectomeDB2025; inferred from the human pair; PMID 12842087, 14610079
14. COMP: listed by ConnectomeDB2025; inferred from the human pair; PMID 20033473
15. CX3CL1: listed by ConnectomeDB2025; inferred from the human pair; PMID 23125415, 24789099
16. CXCL12: listed by ConnectomeDB2025; inferred from the human pair; PMID 29301984
17. DMP1: listed by ConnectomeDB2025; inferred from the human pair; PMID 21642437
18. EDIL3: listed by ConnectomeDB2025; inferred from the human pair; PMID 10196194, 28846069
19. EGFL7: listed by ConnectomeDB2025; inferred from the human pair; PMID 29483510
20. FBLN2: listed by ConnectomeDB2025; inferred from the human pair; PMID 7543056
21. FBN1: listed by ConnectomeDB2025; inferred from the human pair; PMID 12807887, 17158881, 20686071
22. FCER2: listed by ConnectomeDB2025; inferred from the human pair; PMID 22560905
23. FGA (Fibrinogen alpha chain (Fragment)): listed by ConnectomeDB2025; inferred from the human pair; PMID 15031111
24. FGB: listed by ConnectomeDB2025; inferred from the human pair; PMID 15031111
25. FGF1: listed by ConnectomeDB2025; inferred from the human pair; PMID 18441324
26. FGF2: listed by ConnectomeDB2025; inferred from the human pair; PMID 28302677
27. FGG: listed by ConnectomeDB2025; inferred from the human pair; PMID 15031111
28. FN1: listed by ConnectomeDB2025; inferred from the human pair; PMID 15031111, 1693626, 18599809, 33141174
29. FNDC5: listed by ConnectomeDB2025; inferred from the human pair; PMID 30550785
30. HMGB1: listed by ConnectomeDB2025; inferred from the human pair; PMID 20826760
31. IBSP: listed by ConnectomeDB2025; inferred from the human pair; PMID 9699501
32. ICAM4: listed by ConnectomeDB2025; inferred from the human pair; PMID 11435317, 15355350
33. IGF1: listed by ConnectomeDB2025; inferred from the human pair; PMID 19578119
34. IGF2: listed by ConnectomeDB2025; inferred from the human pair; PMID 28873464
35. IL1B (Interleukin-1 beta): listed by ConnectomeDB2025; inferred from the human pair; PMID 29030430
36. L1CAM: listed by ConnectomeDB2025; inferred from the human pair; PMID 10871287, 9396761
37. LAMA4: listed by ConnectomeDB2025; inferred from the human pair; PMID 12454288
38. MFGE8: listed by ConnectomeDB2025; inferred from the human pair; PMID 17620600, 24441829
39. NID1: listed by ConnectomeDB2025; inferred from the human pair; PMID 7797588, 9686320
40. NRG1: listed by ConnectomeDB2025; inferred from the human pair; PMID 20682778
41. PECAM1: listed by ConnectomeDB2025; inferred from the human pair; PMID 7542249
42. PLA2G2A: listed by ConnectomeDB2025; inferred from the human pair; PMID 18635536, 25398877
43. PLAUR: listed by ConnectomeDB2025; inferred from the human pair; PMID 11053440
44. POSTN: listed by ConnectomeDB2025; inferred from the human pair; PMID 12235007, 27905395
45. PTN: listed by ConnectomeDB2025; inferred from the human pair; PMID 19141530
46. SPP1: listed by ConnectomeDB2025; inferred from the human pair; PMID 10835423, 16005200, 7592829
47. TGFB1: listed by ConnectomeDB2025; inferred from the human pair; PMID 11970960, 25383667, 27033701, 28117447, 31955848
48. TGFB3: listed by ConnectomeDB2025; inferred from the human pair; PMID 11821050, 25383667
49. THBS1: listed by ConnectomeDB2025; inferred from the human pair; PMID 2478219, 39304722
50. THY1 (Thy-1 membrane glycoprotein): listed by ConnectomeDB2025; inferred from the human pair; PMID 18346467, 29212879, 31672942
51. TNC: listed by ConnectomeDB2025; inferred from the human pair; PMID 7693733, 9219848, 9314546
52. VTN: listed by ConnectomeDB2025; inferred from the human pair; PMID 11156415, 1532572, 1693626, 1694173, 18599809, 23154389, 33526813
53. VWF: listed by ConnectomeDB2025; inferred from the human pair; PMID 18927433

Receptor: ITGAV